Glycerol degradation via glycerol kinase pathway in Haloferax marinum

Class: Polyol metabolism. Proteins placed by automatic annotation (unreviewed entries).

Sub-pathway: sn-glycerol 3-phosphate from glycerol
Step 1 of 1: glycerol kinase (EC 2.7.1.30). Genes: glpK (GJR99_01440, A0A6A8G292)
  glycerol + ATP = sn-glycerol 3-phosphate + ADP + H(+) [RHEA:21644]

Sub-pathway: glycerone phosphate from sn-glycerol 3-phosphate (anaerobic route)
Step 1 of 1: glycerol-3-phosphate dehydrogenase (EC 1.1.5.3). Genes: glpA (GJR99_01455, A0A6A8G354)
  a quinone + sn-glycerol 3-phosphate = dihydroxyacetone phosphate + a quinol [RHEA:18977]
